Organism: Streptomyces aquilus. Proteins placed by automatic annotation (unreviewed entries).

Sub-pathway: L-cysteine from L-homocysteine and L-serine
Step 1 of 2: cystathionine beta-synthase (EC 4.2.1.22). Genes: EJC51_21030 (A0A3Q9C1K7)
  L-homocysteine + L-serine = L,L-cystathionine + H2O [RHEA:10112]

Pathway: L-cysteine biosynthesis (amino-acid biosynthesis) in Streptomyces aquilus.
